A KEGG organism pathway
Organism: Spongiibacter sp. IMCC21906 (Prokaryotes > Bacteria > other Gammaproteobacteria > Spongiibacter)
Genes are placed on KEGG's reference pathway by orthology. The organism may not use every step.

## Reactions
- L-Lysine => N6-Hydroxy-L-lysine. L-Lysine + Oxygen + NADPH + H+ <=> N6-Hydroxy-L-lysine + NADP+ + H2O (R00448, EC 1.14.13.59). Catalysed by lysine N6-hydroxylase: IMCC21906_00377.
- N6-Hydroxy-L-lysine => N6-Acetyl-N6-hydroxy-L-lysine. Acetyl-CoA + N6-Hydroxy-L-lysine <=> CoA + N6-Acetyl-N6-hydroxy-L-lysine (R03168, EC 2.3.1.102). Catalysed by acetyl CoA:N6-hydroxylysine acetyl transferase: IMCC21906_00380.
- N6-Acetyl-N6-hydroxy-L-lysine => N2-Citryl-N6-acetyl-N6-hydroxy-L-lysine. Citrate + N6-Acetyl-N6-hydroxy-L-lysine + ATP <=> N2-Citryl-N6-acetyl-N6-hydroxy-L-lysine + AMP + Diphosphate (R10090, EC 6.3.2.38). Catalysed by N2-citryl-N6-acetyl-N6-hydroxylysine synthase: IMCC21906_00381.
- N2-Citryl-N6-acetyl-N6-hydroxy-L-lysine => Aerobactin. N2-Citryl-N6-acetyl-N6-hydroxy-L-lysine + N6-Acetyl-N6-hydroxy-L-lysine + ATP <=> Aerobactin + AMP + Diphosphate (R10091, EC 6.3.2.39). Catalysed by aerobactin synthase: IMCC21906_00378.

## Compounds on the reference map, across all species
Pyruvate; Acetyl-CoA; L-Glutamate; 2-Oxoglutarate; Oxaloacetate; L-Alanine; L-Lysine; L-Aspartate; L-Serine; L-Ornithine; L-Tryptophan; L-Phenylalanine; L-Tyrosine; Malonyl-CoA; D-Fructose 6-phosphate; Anthranilate; Isopentenyl diphosphate; 3-Phospho-D-glycerate; Chorismate; D-Erythrose 4-phosphate; Geranylgeranyl diphosphate; L-Aspartate 4-semialdehyde; trans,trans-Farnesyl diphosphate; D-Ornithine; O-Phospho-L-serine; N6-Hydroxy-L-lysine; L-2,3-Diaminopropanoate; N6-Acetyl-N6-hydroxy-L-lysine; 2-Amino-4-chloro-4-pentenoic acid; Aerobactin; 3-Amino-4-hydroxybenzoate; N2-Citryl-N6-acetyl-N6-hydroxy-L-lysine; 2-Amino-4,5-dihydroxy-6-oxo-7-(phosphooxy)heptanoate; Grixazone B; Cyclooctat-9-en-7-ol; Dihydromonacolin L acid; 3alpha-Hydroxy-3,5-dihydromonacolin L acid; Monacolin L acid; Monacolin J acid; Dihydromonacolin L-[acyl-carrier protein]; (S)-2-Methylbutanoyl-[acp]; Lovastatin acid; N-[(2S)-2-Amino-2-carboxyethyl]-L-glutamate; (2S)-3-(4-Hydroxyphenyl)-2-isocyanopropanoate; (2E)-3-(4-Hydroxyphenyl)-2-isocyanoprop-2-enoate; Cyclooctat-9-ene-5,7-diol; Cyclooctatin; 2-[(L-Alanin-3-ylcarbamoyl)methyl]-2-hydroxybutanedioate; 2-[(2-Aminoethylcarbamoyl)methyl]-2-hydroxybutanedioate; 2-[(L-Alanin-3-ylcarbamoyl)methyl]-3-(2-aminoethylcarbamoyl)-2-hydroxypropanoate; Staphyloferrin B; N5-Citryl-D-ornithine; Staphyloferrin A; 4-Chloro-L-lysine; L-Propargylglycine; gamma-L-Glutamyl-L-propargylglycine; L-gamma-Glutamyl-(3R)-L-beta-ethynylserine; L-beta-Ethynylserine; Cyclo(L-Trp-L-Phe); N-Methyl-cyclo(L-Trp-L-Phe); (-)-Ditryptophenaline; Fumiquinazoline F; Fumiquinazoline F-indoline-2',3'-diol; Fumiquinazoline A; Fumiquinazoline C; Fumiquinazoline D; Paerucumarin

The pathway described above: Biosynthesis of various other secondary metabolites - Spongiibacter sp. IMCC21906
KEGG pathway spoi00997
Class: Metabolism > Biosynthesis of other secondary metabolites

## Related pathways
- Glycolysis / Gluconeogenesis; Citrate cycle (TCA cycle); Alanine, aspartate and glutamate metabolism; Glycine, serine and threonine metabolism; Phenylalanine, tyrosine and tryptophan biosynthesis; Terpenoid backbone biosynthesis
